Aminoacyl-tRNA synthetases in Micrococcus luteus NCTC 2665

Genome GCF_000023205.1 (Actinomycetota); 21 of 26 orthologous groups present.

- AlaS, Alanyl-tRNA synthetase (COG0013; EC 6.1.1.7): MLUT_RS17875 (WP_010078587.1, 903 aa)
  tRNA(Ala) + L-alanine + ATP = L-alanyl-tRNA(Ala) + AMP + diphosphate
- ArgS, Arginyl-tRNA synthetase (COG0018; EC 6.1.1.19): MLUT_RS15525 (WP_010079032.1, 556 aa)
  tRNA(Arg) + L-arginine + ATP = L-arginyl-tRNA(Arg) + AMP + diphosphate
- AspS, Aspartyl-tRNA synthetase (COG0173; EC 6.1.1.12): MLUT_RS17905 (WP_010078581.1, 604 aa)
  tRNA(Asp) + L-aspartate + ATP = L-aspartyl-tRNA(Asp) + AMP + diphosphate
- CysS, Cysteinyl-tRNA synthetase (COG0215; EC 6.1.1.16): MLUT_RS13445 (WP_010079446.1, 485 aa), MLUT_RS17420 (WP_010078675.1, 422 aa)
  tRNA(Cys) + L-cysteine + ATP = L-cysteinyl-tRNA(Cys) + AMP + diphosphate
- GatA, Asp-tRNAAsn/Glu-tRNAGln amidotransferase A subunit or related amidase (COG0154; EC 6.3.5.7): MLUT_RS12120 (WP_010079685.1, 502 aa), MLUT_RS14540 (WP_174260670.1, 538 aa)
  L-glutamyl-tRNA(Gln) + L-glutamine + ATP + H2O = L-glutaminyl-tRNA(Gln) + L-glutamate + ADP + phosphate + H(+)
- GatB, Asp-tRNAAsn/Glu-tRNAGln amidotransferase B subunit (COG0064): MLUT_RS14545 (WP_010079231.1, 501 aa)
- GatC, Asp-tRNAAsn/Glu-tRNAGln amidotransferase C subunit (COG0721): MLUT_RS14535 (WP_002854348.1, 98 aa)
- GRS1, Glycyl-tRNA synthetase (COG0423; EC 6.1.1.14): MLUT_RS14590 (WP_010079221.1, 460 aa)
  tRNA(Gly) + glycine + ATP = glycyl-tRNA(Gly) + AMP + diphosphate
- HisS, Histidyl-tRNA synthetase (COG0124; EC 6.1.1.21): MLUT_RS17915 (WP_010078579.1, 458 aa)
  tRNA(His) + L-histidine + ATP = L-histidyl-tRNA(His) + AMP + diphosphate + H(+)
- IleS, Isoleucyl-tRNA synthetase (COG0060; EC 6.1.1.5): MLUT_RS16545 (WP_010078839.1, 1138 aa)
  tRNA(Ile) + L-isoleucine + ATP = L-isoleucyl-tRNA(Ile) + AMP + diphosphate
- LeuS, Leucyl-tRNA synthetase (COG0495; EC 6.1.1.4): MLUT_RS17755 (WP_010078609.1, 835 aa)
  tRNA(Leu) + L-leucine + ATP = L-leucyl-tRNA(Leu) + AMP + diphosphate
- LysU, Lysyl-tRNA synthetase (class II) (COG1190; EC 6.1.1.6): MLUT_RS12320 (WP_010079645.1, 504 aa)
  tRNA(Lys) + L-lysine + ATP = L-lysyl-tRNA(Lys) + AMP + diphosphate
- MetG, Methionyl-tRNA synthetase (COG0143; EC 6.1.1.10): MLUT_RS15810 (WP_010078976.1, 541 aa)
  tRNA(Met) + L-methionine + ATP = L-methionyl-tRNA(Met) + AMP + diphosphate
- PheS, Phenylalanyl-tRNA synthetase alpha subunit (COG0016; EC 6.1.1.20): MLUT_RS18735 (WP_012750956.1, 360 aa)
  tRNA(Phe) + L-phenylalanine + ATP = L-phenylalanyl-tRNA(Phe) + AMP + diphosphate + H(+)
- PheT, Phenylalanyl-tRNA synthetase beta subunit (COG0072; EC 6.1.1.20): MLUT_RS18730 (WP_012750955.1, 859 aa)
  tRNA(Phe) + L-phenylalanine + ATP = L-phenylalanyl-tRNA(Phe) + AMP + diphosphate + H(+)
- ProS, Prolyl-tRNA synthetase (COG0442; EC 6.1.1.15): MLUT_RS15025 (WP_010079135.1, 608 aa)
  tRNA(Pro) + L-proline + ATP = L-prolyl-tRNA(Pro) + AMP + diphosphate
- SerS, Seryl-tRNA synthetase (COG0172; EC 6.1.1.11): MLUT_RS12140 (WP_010079681.1, 427 aa)
  (1) tRNA(Ser) + L-serine + ATP = L-seryl-tRNA(Ser) + AMP + diphosphate + H(+). (2) tRNA(Sec) + L-serine + ATP = L-seryl-tRNA(Sec) + AMP + diphosphate + H(+)
- TrpS, Tryptophanyl-tRNA synthetase (COG0180; EC 6.1.1.2): MLUT_RS13930 (WP_010079353.1, 360 aa)
  tRNA(Trp) + L-tryptophan + ATP = L-tryptophyl-tRNA(Trp) + AMP + diphosphate + H(+)
- TyrS, Tyrosyl-tRNA synthetase (COG0162; EC 6.1.1.1): MLUT_RS18650 (WP_012750939.1, 447 aa)
  tRNA(Tyr) + L-tyrosine + ATP = L-tyrosyl-tRNA(Tyr) + AMP + diphosphate + H(+)
- ThrS, Threonyl-tRNA synthetase (COG0441; EC 6.1.1.3): MLUT_RS16855 (WP_010078785.1, 672 aa)
  tRNA(Thr) + L-threonine + ATP = L-threonyl-tRNA(Thr) + AMP + diphosphate + H(+)
- ValS, Valyl-tRNA synthetase (COG0525; EC 6.1.1.9): MLUT_RS16485 (WP_010078851.1, 894 aa)
  tRNA(Val) + L-valine + ATP = L-valyl-tRNA(Val) + AMP + diphosphate
Not found in this genome: AsnS (COG0017), GlyS (COG0751), GlyQ (COG0752), LysS (COG1384), SepRS (COG2024)
